Bacterial secretion system - Streptantibioticus cattleyicolor NRRL 8057 = DSM 46488
KEGG pathway scy03070
Organism: Streptantibioticus cattleyicolor NRRL 8057 = DSM 46488 (Prokaryotes > Bacteria > Actinomycetota > Streptantibioticus)
Genes are placed on KEGG's reference pathway by orthology. The organism may not use every step.
Class: Environmental Information Processing > Membrane transport

Genes
SCATT_53040: preprotein translocase subunit SecD [K03072]
SCATT_53050: preprotein translocase subunit SecF [K03074]
SCATT_35480: preprotein translocase subunit SecE [K03073]
SCATT_10980: preprotein translocase subunit SecG [K03075]
SCATT_36040: preprotein translocase subunit SecY [K03076]
SCATT_53030: secreted protein [K03210]
SCATT_31150: putative inner membrane protein translocase component YidC [K03217]
SCATT_19990: preprotein translocase, SecA subunit [K03070; EC 7.4.2.8]
SCATT_44090: putative signal recognition particle receptor [K03110]
SCATT_44220: signal recognition particle protein [K03106; EC 3.6.5.4]
SCATT_26490: hypothetical protein [K03116]
SCATT_32010: twin-arginine translocation protein, TatA/E family subunit [K03116]
SCATT_49100: hypothetical protein [K03116]
SCATT_39920: sec-independent translocase [K03117]
SCATT_51760: integral membrane protein [K03118]
